Chorismate biosynthesis in Caldisphaera lagunensis DSM 15908

Class: Metabolic intermediate biosynthesis. Proteins placed by automatic annotation (unreviewed entries).

Sub-pathway: chorismate from D-erythrose 4-phosphate and phosphoenolpyruvate
Step 5 of 7: shikimate kinase (EC 2.7.1.71). Genes: aroK (Calag_0112, L0AA23)
  shikimate + ATP = 3-phosphoshikimate + ADP + H(+) [RHEA:13121]
Step 6 of 7: 3-phosphoshikimate 1-carboxyvinyltransferase (EC 2.5.1.19). Genes: Calag_0113 (L0A7U5)
  3-phosphoshikimate + phosphoenolpyruvate = 5-O-(1-carboxyvinyl)-3-phosphoshikimate + phosphate [RHEA:21256]
Step 7 of 7: chorismate synthase (EC 4.2.3.5). Genes: aroC (Calag_0111, L0A8Z8)
  5-O-(1-carboxyvinyl)-3-phosphoshikimate = chorismate + phosphate [RHEA:21020]

Not placed at a step:
Other members. Genes: Calag_0110 (L0A7Q2)
